L-isoleucine biosynthesis in Helicobacter hepaticus ATCC 51449

Class: Amino-acid biosynthesis. Proteins placed by automatic annotation (unreviewed entries).

Sub-pathway: 2-oxobutanoate from L-threonine
Step 1 of 1: L-serine ammonia-lyase (EC 4.3.1.17). Genes: cysK (HH_0896, Q7VHR7)
  L-serine = pyruvate + NH4(+) [RHEA:19169]

Sub-pathway: L-isoleucine from 2-oxobutanoate
Step 1 of 4: acetolactate synthase (EC 2.2.1.6). Genes: ilvI (HH_0864, Q7VHU9), ilvH (HH_0863, Q7VHV0)
  2 pyruvate + H(+) = (2S)-2-acetolactate + CO2 [RHEA:25249]
Step 4 of 4: branched-chain-amino-acid transaminase (EC 2.6.1.42). Genes: ilvE (HH_0451, Q7VJ00)
  L-isoleucine + 2-oxoglutarate = (S)-3-methyl-2-oxopentanoate + L-glutamate [RHEA:24801]
  L-leucine + 2-oxoglutarate = 4-methyl-2-oxopentanoate + L-glutamate [RHEA:18321]
  L-valine + 2-oxoglutarate = 3-methyl-2-oxobutanoate + L-glutamate [RHEA:24813]
